One subsystem of EMBL GEMs Paenibacillus stellifer DSM 14472, a genome-scale metabolic model of Paenibacillus stellifer DSM 14472: 120 reactions and 124 genes.
The model file names no subsystems; reactions are grouped by the subsystem or pathway that their identifiers have in BiGG, VMH, KEGG or MetaCyc, so a group may be only a fragment of its pathway.

- 4-Hydroxy-L-threonine + ATP → ADP + H+ + O-Phospho-4-hydroxy-L-threonine in the cytosol. 4-Hydroxy-L-threonine kinase (EC 2.7.1), no gene assigned.
- L-Glutamate + 2-Oxo-3-hydroxy-4-phosphobutanoate ⇌ 2-Oxoglutarate + O-Phospho-4-hydroxy-L-threonine in the cytosol. O-Phospho-4-hydroxy-L-threonine:2-oxoglutarate aminotransferase (EC 2.6.1.52), encoded by WP_038694693.1.
- Apoprotein + CoA → Acyl carrier protein + H+ + Adenosine 3',5'-bisphosphate in the cytosol. Acyl-carrier protein synthase (EC 2.7.8.7), encoded by WP_038693453.1 or WP_038695229.1.
- Chorismate + L-Glutamine → 4-amino-4-deoxychorismate + L-Glutamate in the cytosol. 4-amino-4-deoxychorismate synthase (EC 2.6.1.85), encoded by WP_038692868.1 and WP_084064538.1.
- 4-amino-4-deoxychorismate → 4-Aminobenzoate + H+ + Pyruvate in the cytosol. 4-aminobenzoate synthase (EC 4.1.3.38), encoded by WP_038692869.1 or WP_052098279.1.
- 4-Aminobenzoate + 6-hydroxymethyl-dihydropterin pyrophosphate → Dihydropteroate + Diphosphate in the cytosol. Dihydropteroate synthase (EC 2.5.1.15), encoded by WP_038692870.1.
- ATP + Dihydropteroate + L-Glutamate → ADP + 7,8-Dihydrofolate + H+ + Phosphate in the cytosol. Dihydrofolate synthase (EC 6.3.2.17), encoded by WP_038698006.1.
- 7,8-Dihydrofolate + H+ + NADPH ⇌ NADP+ + 5,6,7,8-Tetrahydrofolate in the cytosol. Dihydrofolate reductase (EC 1.5.1.3), encoded by WP_038701008.1.
- Glyceraldehyde 3-phosphate + H+ + Pyruvate → CO2 + 1-deoxy-D-xylulose 5-phosphate in the cytosol. 1-deoxy-D-xylulose 5-phosphate synthase (EC 2.2.1.7), encoded by WP_038697275.1.
- 1-deoxy-D-xylulose 5-phosphate + H+ + NADPH → 2-C-methyl-D-erythritol 4-phosphate + NADP+ in the cytosol. 1-deoxy-D-xylulose reductoisomerase (EC 1.1.1.267), encoded by WP_038696677.1.
- 2-C-methyl-D-erythritol 4-phosphate + CTP + H+ → 4-(cytidine 5'-diphospho)-2-C-methyl-D-erythritol + Diphosphate in the cytosol. 2-C-methyl-D-erythritol 4-phosphate cytidylyltransferase (EC 2.7.7.60), encoded by WP_038699059.1.
- 4-(cytidine 5'-diphospho)-2-C-methyl-D-erythritol + ATP → 2-phospho-4-(cytidine 5'-diphospho)-2-C-methyl-D-erythritol + ADP + H+ in the cytosol. 4-(cytidine 5'-diphospho)-2-C-methyl-D-erythritol kinase (EC 2.7.1.148), encoded by WP_038699857.1.
- 2-phospho-4-(cytidine 5'-diphospho)-2-C-methyl-D-erythritol → 2-C-methyl-D-erythritol 2,4-cyclodiphosphate + CMP in the cytosol. 2-C-methyl-D-erythritol 2,4-cyclodiphosphate synthase (EC 4.6.1.12), encoded by WP_038699057.1.
- 2-C-methyl-D-erythritol 2,4-cyclodiphosphate + NADH → 1-hydroxy-2-methyl-2-(E)-butenyl 4-diphosphate + H2O + NAD+ in the cytosol. 2C-methyl-D-erythritol 2,4 cyclodiphosphate dehydratase, encoded by WP_038698039.1 or WP_038700550.1.
- H+ + 1-hydroxy-2-methyl-2-(E)-butenyl 4-diphosphate + NADH → Dimethylallyl diphosphate + H2O + NAD+ in the cytosol. 1-hydroxy-2-methyl-2-(E)-butenyl 4-diphosphate reductase (dmpp) (EC 1.17.1.2), encoded by WP_038697071.1 or WP_038700448.1.
- Dimethylallyl diphosphate + Isopentenyl diphosphate → Geranyl diphosphate + Diphosphate in the cytosol. Dimethylallyltranstransferase (EC 2.5.1.1), encoded by WP_084065144.1.
- Geranyl diphosphate + Isopentenyl diphosphate → Farnesyl diphosphate + Diphosphate in the cytosol. Geranyltranstransferase (EC 2.5.1.10), encoded by WP_084065144.1.
- Farnesyl diphosphate + 5 Isopentenyl diphosphate → All-trans-Octaprenyl diphosphate + 5 Diphosphate in the cytosol. Octaprenyl pyrophosphate synthase (EC 2.5.1.90), no gene assigned.
- 1,4-Dihydroxy-2-naphthoate + All-trans-Octaprenyl diphosphate → 2-Demethylmenaquinone 8 + CO2 + H+ + Diphosphate in the cytosol. 1,4-dihydroxy-2-naphthoate octaprenyltransferase, encoded by WP_038699480.1.
- 2-Demethylmenaquinone 8 + S-Adenosyl-L-methionine → S-Adenosyl-L-homocysteine + H+ + Menaquinone 8 in the cytosol. S-adenosylmethione:2-demethylmenaquinone methyltransferase, encoded by WP_052098191.1.
- 1,4-Dihydroxy-2-naphthoate + H+ + All-trans-Octaprenyl diphosphate → 2-Demethylmenaquinol 8 + CO2 + Diphosphate in the cytosol. 1,4-dihydroxy-2-naphthoate octaprenyltransferase (EC 2.5.1.74), encoded by WP_038699484.1 or (WP_038697044.1 and WP_038697046.1).
- 2-Demethylmenaquinol 8 + S-Adenosyl-L-methionine → S-Adenosyl-L-homocysteine + H+ + Menaquinol 8 in the cytosol. S-adenosylmethione:2-demthylmenaquinole methyltransferase (menaquinone 8) (EC 2.1.1.163), encoded by WP_052098191.1.
- 4-Hydroxybenzoate + All-trans-Octaprenyl diphosphate → 3-Octaprenyl-4-hydroxybenzoate + Diphosphate in the cytosol. Hydroxybenzoate octaprenyltransferase (EC 2.5.1.39), no gene assigned.
- 3-Octaprenyl-4-hydroxybenzoate + H+ → 2-Octaprenylphenol + CO2 in the cytosol. Octaprenyl-hydroxybenzoate decarboxylase (EC 4.1.1.98), encoded by WP_038697446.1 or WP_038698522.1 or (WP_038697446.1 and WP_038698522.1).
- 2-Octaprenylphenol + 0.5 O2 → 2-Octaprenyl-6-hydroxyphenol in the cytosol. 2-Octaprenylphenol hydroxylase, encoded by WP_084065488.1.
- Farnesyl diphosphate + 8 Isopentenyl diphosphate → 8 Diphosphate + Undecaprenyl diphosphate in the cytosol. Undecaprenyl diphosphate synthase (EC 2.5.1, 2.5.1.31, 2.5.1.), no gene assigned.
- Isopentenyl diphosphate ⇌ Dimethylallyl diphosphate in the cytosol. Isopentenyl-diphosphate D-isomerase (EC 5.3.3.2), encoded by WP_038696807.1 or WP_052098938.1.
- H+ + 1-hydroxy-2-methyl-2-(E)-butenyl 4-diphosphate + NADH → H2O + Isopentenyl diphosphate + NAD+ in the cytosol. 1-hydroxy-2-methyl-2-(E)-butenyl 4-diphosphate reductase (ipdp) (EC 1.17.1.2), encoded by WP_038697071.1 or WP_038700448.1.
- ATP + L-Cysteine + 1-deoxy-D-xylulose 5-phosphate + L-Tyrosine → 4-Methyl-5-(2-phosphoethyl)-thiazole + L-Alanine + AMP + CO2 + H+ + H2O + Diphosphate + 4-Hydroxy-benzyl alcohol in the cytosol. Thiazole phosphate synthesis, encoded by WP_038694877.1 or WP_084065038.1 or (WP_038698112.1 and WP_052098683.1).
- 2-Methyl-4-amino-5-hydroxymethylpyrimidine diphosphate + 4-Methyl-5-(2-phosphoethyl)-thiazole + H+ → Diphosphate + Thiamin monophosphate in the cytosol. Thiamine-phosphate diphosphorylase (EC 2.5.1.3), encoded by WP_052098397.1.
- ATP + Thiamin monophosphate → ADP + Thiamine diphosphate in the cytosol. Thiamine-phosphate kinase (EC 2.7.4.16), no gene assigned.
- H2O + Thiamine diphosphate → H+ + Phosphate + Thiamin monophosphate in the cytosol. Thiamin pyrophosphatase (EC 3.6.1.15), encoded by WP_038694440.1.
- ATP + Dehydroglycine + 1-deoxy-D-xylulose 5-phosphate + H+ + IscS with bound sulfur + NADPH → 4-Methyl-5-(2-phosphoethyl)-thiazole + AMP + CO2 + 2 H2O + IscS sulfur acceptor protein + NADP+ + Diphosphate in the cytosol. Thiazole phosphate synthesis, encoded by WP_038694876.1 and WP_038696466.1 and WP_038697883.1 and WP_084064907.1.
- L-Cysteine + IscS sulfur acceptor protein → L-Alanine + IscS with bound sulfur in the cytosol. ISC Cysteine desulfuration, encoded by WP_038697883.1.
- [2Fe-1S] desulfurated iron-sulfur cluster + IscS with bound sulfur + IscU scaffold protein → 4 H+ + IscS sulfur acceptor protein + IscU with bound [2Fe-2S] cluster in the cytosol. ISC [2Fe-2S] regeneration, encoded by (WP_038694731.1 and WP_038697883.1) or (WP_038697883.1 and WP_038698504.1).
- FADH2 + 2 Fe2+ + 2 IscS with bound sulfur + IscU with bound [2Fe-2S] cluster → FAD + 6 H+ + 2 IscS sulfur acceptor protein + IscU with two bound [2Fe-2S] clusters in the cytosol. ISC [2Fe-2S] Synthesis II, encoded by WP_038697883.1 and WP_038698504.1.
- FADH2 + 2 H+ + IscU with two bound [2Fe-2S] clusters → FAD + IscU with bound [4Fe-4S] cluster in the cytosol. ISC [4Fe-4S] Reduction, encoded by WP_038694731.1 or (WP_038697883.1 and WP_038698504.1).
- 4 H+ + IscU with bound [4Fe-4S] cluster → [4Fe-4S] iron-sulfur cluster + IscU scaffold protein in the cytosol. ISC [4Fe-4S] Transfer, encoded by (WP_038694731.1 and WP_038698494.1) or (WP_038697883.1 and WP_038698504.1).
- 2 [4Fe-4S] iron-sulfur cluster + 2 H+ + Hydrogen peroxide → 2 [3Fe-4S] damaged iron-sulfur cluster + 2 Fe3+ + 2 H2O in the cytosol. Iron-sulfur cluster damage (peroxide, spontaneous), spontaneous (no gene).
- [3Fe-4S] damaged iron-sulfur cluster + Fe2+ → [4Fe-4S] iron-sulfur cluster in the cytosol. Iron-sulfur cluster repair, encoded by WP_038697351.1.
- [4Fe-4S] iron-sulfur cluster + 2 S-Adenosyl-L-methionine + H+ + NAD+ + Octanoate (protein bound) → [2Fe-2S] iron-sulfur cluster + 2 5'-Deoxyadenosine + 2 Fe2+ + Lipoate (protein bound) + 2 L-Methionine + NADH in the cytosol. Lipoate synthase, encoded by WP_038698574.1.
- [2Fe-2S] iron-sulfur cluster + S-Adenosyl-L-methionine + Dethiobiotin → [2Fe-1S] desulfurated iron-sulfur cluster + Biotin + 5'-Deoxyadenosine + H+ + L-Methionine in the cytosol. Biotin synthase, no gene assigned.
- Dethiobiotin + 2 Sulfur ⇌ Biotin + Hydrogen sulfide in the cytosol. Biotin synthase (EC 2.8.1.6), encoded by WP_052098417.1.
- 5'-Deoxyadenosine + H2O → 5'-deoxyribose + Adenine in the cytosol. 5'-deoxyadenosine nuclosidase, encoded by WP_038695489.1 or WP_084064797.1.
- Fe2+ + Protoporphyrin → 2 H+ + Protoheme in the cytosol. Ferrochelatase (EC 4.99.1.1), encoded by WP_038695105.1.
- Fe2+ + Sirohydrochlorin → 3 H+ + Siroheme in the cytosol. Sirohydrochlorin ferrochelatase (EC 4.99.1.4), encoded by WP_038698784.1 or WP_038701328.1.
- 4 H+ + IscU with bound [2Fe-2S] cluster → [2Fe-2S] iron-sulfur cluster + IscU scaffold protein in the cytosol. ISC [2Fe-2S] Transfer, encoded by (WP_038694731.1 and WP_038698494.1) or (WP_038697883.1 and WP_038698504.1).
- IscS with bound sulfur + MoaD Protein with bound AMP + NADH → AMP + IscS sulfur acceptor protein + MoaD Protein with thiocarboxylate + NAD+ in the cytosol. MoaD sulfuration (nadh, assumed), no gene assigned.
- Cyclic pyranopterin monophosphate + Cu2+ + 2 MoaD Protein with thiocarboxylate → 5 H+ + 2 MoaD Protein with carboxylate + Molybdopterin in the cytosol. Molybdopterin synthase, no gene assigned.
- ATP + H+ + MoaD Protein with carboxylate → MoaD Protein with bound AMP + Diphosphate in the cytosol. Molybdopterin synthase sulfurylase, encoded by WP_038697899.1.
- ATP + H+ + Molybdopterin → Adenylated molybdopterin + Diphosphate in the cytosol. Molybdopterin adenylyltransferase (EC 2.7.7.75), encoded by WP_038694114.1.
- Molybdenum cofactor + Adenylated molybdopterin → AMP + Bis-molybdenum cofactor + Cu2+ in the cytosol. Bis-molybdenum cofactor synthase, encoded by WP_038696404.1.
- Bis-molybdenum cofactor + GTP + H+ → Bis-molybdopterin mono-guanine dinucleotide + Diphosphate in the cytosol. Bis-molybdopterin guanine dinucleotide synthase (single GDP), encoded by WP_052098945.1 or WP_084065100.1.
- Bis-molybdopterin mono-guanine dinucleotide + GTP + H+ → Bis-molybdopterin guanine dinucleotide + Diphosphate in the cytosol. Bis-molybdopterin guanine dinucleotide synthase, encoded by WP_052098945.1 or WP_084065100.1.
- 2 H+ + Molybdate + Adenylated molybdopterin → AMP + Cu2+ + H2O + Molybdenum cofactor in the cytosol. Molybdenum cofactor synthase, encoded by WP_038696404.1.
- ATP + L-Glutamate + TRNA (Glu) → AMP + L-Glutamyl-tRNA(Glu) + Diphosphate in the cytosol. Glutamyl-tRNA synthetase (EC 6.1.1.24), encoded by WP_038699055.1 or WP_038700821.1.
- L-Glutamyl-tRNA(Glu) + H+ + NADPH → L-Glutamate 1-semialdehyde + NADP+ + TRNA (Glu) in the cytosol. Glutamyl-tRNA reductase (EC 1.2.1.70), encoded by WP_038698031.1.
- L-Glutamate 1-semialdehyde ⇌ 5-Amino-4-oxopentanoate in the cytosol. Glutamate-1-semialdehyde aminotransferase (EC 5.4.3.8), encoded by WP_038693486.1 or WP_038693508.1 or WP_084065468.1.
- 2 5-Amino-4-oxopentanoate → H+ + 2 H2O + Porphobilinogen in the cytosol. Porphobilinogen synthase (EC 4.2.1.24), encoded by WP_038698021.1.
- H2O + 4 Porphobilinogen → Hydroxymethylbilane + 4 Ammonium in the cytosol. Hydroxymethylbilane synthase (EC 4.3.1.8), encoded by WP_038698027.1.
- Hydroxymethylbilane → H2O + Uroporphyrinogen III in the cytosol. Uroporphyrinogen-III synthase (EC 4.2.1.75), encoded by WP_038698025.1 or WP_038699446.1.
- 2 S-Adenosyl-L-methionine + Uroporphyrinogen III → 2 S-Adenosyl-L-homocysteine + Dihydrosirohydrochlorin + H+ in the cytosol. Uroporphyrinogen methyltransferase (EC 2.1.1.107), encoded by WP_038698025.1 or WP_038698784.1.
- Dihydrosirohydrochlorin + NAD+ → H+ + NADH + Sirohydrochlorin in the cytosol. Sirohydrochlorin dehydrogenase (NAD) (EC 1.3.1.76), encoded by WP_038698784.1 or WP_038701328.1.
- 4 H+ + Uroporphyrinogen III → 4 CO2 + Coproporphyrinogen III in the cytosol. Uroporphyrinogen decarboxylase (uroporphyrinogen III) (EC 4.1.1.37), encoded by WP_038695103.1.
- Coproporphyrinogen III + 2 H+ + O2 → 2 CO2 + 2 H2O + Protoporphyrinogen IX in the cytosol. Coproporphyrinogen oxidase (O2 required) (EC 1.3.3.3), encoded by WP_038697840.1.
- 1.5 O2 + Protoporphyrinogen IX → 3 H2O + Protoporphyrin in the cytosol. Protoporphyrinogen oxidase (aerobic) (EC 1.3.3.4), encoded by WP_038695107.1 or WP_038696392.1 or WP_084065485.1.
- 3 Fumarate + Protoporphyrinogen IX → Protoporphyrin + 3 Succinate in the cytosol. Protoporphyrinogen oxidase (anaerobic) (EC 1.3.3.4), encoded by WP_038696392.1.
- L-Aspartate + H+ → Beta-Alanine + CO2 in the cytosol. Aspartate 1-decarboxylase (EC 4.1.1.15), encoded by WP_038696996.1.
- Beta-Alanine + ATP + (R)-Pantoate → AMP + H+ + (R)-Pantothenate + Diphosphate in the cytosol. Pantothenate synthase (EC 6.3.2.1), encoded by WP_038696998.1 or WP_038697077.1.
- ATP + (R)-Pantothenate → D-4'-Phosphopantothenate + ADP + H+ in the cytosol. Pantothenate kinase (EC 2.7.1.33), encoded by WP_038692864.1 or WP_038693065.1.
- L-Aspartate + Fumarate → H+ + Iminoaspartate + Succinate in the cytosol. L-aspartate oxidase (EC 1.5.99), encoded by WP_038698825.1.
- Dihydroxyacetone phosphate + Iminoaspartate → 2 H2O + Phosphate + Quinolinate in the cytosol. Quinolinate synthase (EC 2.5.1.72), encoded by WP_038692861.1.
- 2 H+ + 5-Phospho-alpha-D-ribose 1-diphosphate + Quinolinate → CO2 + Nicotinate D-ribonucleotide + Diphosphate in the cytosol. Nicotinate-nucleotide diphosphorylase (carboxylating) (EC 2.4.2.19), encoded by WP_038692863.1 or WP_038693055.1.
- GTP + H2O → Cyclic pyranopterin monophosphate + Diphosphate in the cytosol. Cyclic pyranopterin monophosphate synthase (EC 4.1.99.18), encoded by (WP_038694112.1 and WP_038695941.1) or (WP_038694112.1 and WP_038699387.1).
- D-Ribulose 5-phosphate → 3,4-dihydroxy-2-butanone 4-phosphate + Formate + H+ in the cytosol. 3,4-Dihydroxy-2-butanone-4-phosphate synthase (EC 4.1.99.12), encoded by WP_038696293.1 or WP_038697138.1.
- 4-(1-D-Ribitylamino)-5-aminouracil + 3,4-dihydroxy-2-butanone 4-phosphate → 6,7-Dimethyl-8-(1-D-ribityl)lumazine + 2 H2O + Phosphate in the cytosol. Riboflavin synthase (EC 2.5.1.78), encoded by WP_038701135.1 or (WP_038697140.1 and WP_038701135.1).
- 2 6,7-Dimethyl-8-(1-D-ribityl)lumazine → 4-(1-D-Ribitylamino)-5-aminouracil + Riboflavin in the cytosol. Riboflavin synthase (EC 2.5.1.9), encoded by WP_038701135.1 or (WP_038697140.1 and WP_038701135.1).
- ATP + Riboflavin → ADP + FMN + H+ in the cytosol. Riboflavin kinase (EC 2.7.1.26), encoded by WP_038696654.1.
- ATP + FMN + H+ → FAD + Diphosphate in the cytosol. FMN adenylyltransferase (EC 2.7.7.2), encoded by WP_038696654.1.
- FMN + H+ + NADH → Reduced FMN + NAD+ in the cytosol. FMN reductase (EC 1.5.1.42), encoded by WP_038693258.1 or WP_038699593.1 or WP_038701160.1.
- FMN + H+ + NADPH → Reduced FMN + NADP+ in the cytosol. FMN reductase (EC 1.5.1.39), encoded by WP_038693258.1 or WP_038701160.1.
- D-Erythrose 4-phosphate + H2O + NAD+ ⇌ 4-Phospho-D-erythronate + 2 H+ + NADH in the cytosol. Erythrose 4-phosphate dehydrogenase (EC 1.2.1.72), no gene assigned.
- 4-Phospho-D-erythronate + NAD+ ⇌ H+ + NADH + 2-Oxo-3-hydroxy-4-phosphobutanoate in the cytosol. Erythronate 4-phosphate (4per) dehydrogenase (EC 1.1.1.290), encoded by WP_038699888.1.
- ATP + GDP → AMP + H+ + Guanosine 3',5'-bis(diphosphate) in the cytosol. GDP diphosphokinase (EC 2.7.6.5), encoded by WP_084064823.1.
- H2O + Guanosine 3',5'-bis(diphosphate) → GDP + Diphosphate in the cytosol. Guanosine-3',5'-bis(diphosphate) 3'-diphosphatase (EC 3.1.7.2), encoded by WP_084064823.1.
- Oxidized glutathione + H+ + NADPH ⇌ 2 Reduced glutathione + NADP+ in the cytosol. Glutathione oxidoreductase (EC 1.8.1.7), no gene assigned.
- GTP + H2O → 2-Amino-4-hydroxy-6-(erythro-1,2,3-trihydroxypropyl)dihydropteridine triphosphate + Formate + H+ in the cytosol. GTP cyclohydrolase I (EC 3.5.4.16), encoded by WP_038693464.1 or WP_038696308.1.
- 2-Amino-4-hydroxy-6-(erythro-1,2,3-trihydroxypropyl)dihydropteridine triphosphate + H2O → Dihydroneopterin monophosphate + H+ + Diphosphate in the cytosol. Dihydroneopterin triphosphate pyrophosphatase (EC 3.6.1.67), encoded by WP_038693948.1 or WP_038694404.1.
- Dihydroneopterin monophosphate + H2O → Dihydroneopterin + Phosphate in the cytosol. Dihydroneopterin monophosphate dephosphorylase (EC 3.6.1.-), encoded by WP_038694404.1.
- Dihydroneopterin ⇌ 6-hydroxymethyl dihydropterin + Glycolaldehyde in the cytosol. Dihydroneopterin aldolase reversible (EC 4.1.2.25), encoded by WP_038695602.1.
- 6-hydroxymethyl dihydropterin + ATP → 6-hydroxymethyl-dihydropterin pyrophosphate + AMP + H+ in the cytosol. 6-hydroxymethyl-dihydropterin pyrophosphokinase (EC 2.7.6.3), no gene assigned.
- GTP + 3 H2O → 2,5-Diamino-6-(ribosylamino)-4-(3H)-pyrimidinone 5'-phosphate + Formate + 2 H+ + Diphosphate in the cytosol. GTP cyclohydrolase II (25drapp) (EC 3.5.4.25), encoded by WP_038696293.1.
- 2,5-Diamino-6-(ribosylamino)-4-(3H)-pyrimidinone 5'-phosphate + H+ + H2O → 5-Amino-6-(5'-phosphoribosylamino)uracil + Ammonium in the cytosol. Diaminohydroxyphosphoribosylaminopryrimidine deaminase (25drapp) (EC 3.5.4.26), encoded by WP_038697142.1.
- 5-Amino-6-(5'-phosphoribosylamino)uracil + H+ + NADPH → 5-Amino-6-(5'-phosphoribitylamino)uracil + NADP+ in the cytosol. 5-amino-6-(5-phosphoribosylamino)uracil reductase (EC 1.1.1.193), encoded by WP_038697142.1.
- 5-Amino-6-(5'-phosphoribitylamino)uracil + H2O → 4-(1-D-Ribitylamino)-5-aminouracil + Phosphate in the cytosol. Pyrimidine phosphatase (EC 3.1.3.-), no gene assigned.
- ATP + GTP → AMP + Guanosine 3'-diphosphate 5'-triphosphate + H+ in the cytosol. GTP diphosphokinase (EC 2.7.6.5), encoded by WP_038695179.1 or WP_038697926.1 or WP_084064823.1.
- Guanosine 3'-diphosphate 5'-triphosphate + H2O → GTP + Diphosphate in the cytosol. Guanosine 3'-diphosphate 5'-triphosphate 3'-diphosphatase (EC 3.1.7.2), no gene assigned.
- 4-Amino-5-hydroxymethyl-2-methylpyrimidine + ATP → 4-Amino-2-methyl-5-phosphomethylpyrimidine + ADP + H+ in the cytosol. Hydroxymethylpyrimidine kinase (ATP) (EC 2.7.1.49), encoded by WP_038695624.1 or WP_038695891.1.
- 4-Amino-2-methyl-5-phosphomethylpyrimidine + ATP → 2-Methyl-4-amino-5-hydroxymethylpyrimidine diphosphate + ADP in the cytosol. Phosphomethylpyrimidine kinase (EC 2.7.4.7), encoded by WP_038695624.1 or WP_038695891.1.
- 2-Methyl-4-amino-5-hydroxymethylpyrimidine diphosphate + H2O → 4-Amino-2-methyl-5-phosphomethylpyrimidine + H+ + Phosphate in the cytosol. 2-Methyl-4-amino-5-hydroxymethylpyrimidine diphosphatase, encoded by WP_038694440.1 or WP_038698841.1.
- H+ + Octanoyl-ACP (n-C8:0ACP) → Acyl carrier protein + Octanoate (protein bound) in the cytosol. Lipoyl(octanoyl) transferase, encoded by WP_038697217.1.
- 3-Methyl-2-oxobutanoate + H2O + 5,10-Methylenetetrahydrofolate → 2-Dehydropantoate + 5,6,7,8-Tetrahydrofolate in the cytosol. 3-methyl-2-oxobutanoate hydroxymethyltransferase (EC 2.1.2.11), encoded by WP_038696999.1.
- 2-Dehydropantoate + H+ + NADPH → NADP+ + (R)-Pantoate in the cytosol. 2-dehydropantoate 2-reductase (EC 1.1.1.169), encoded by WP_038694425.1 or WP_038697679.1.
- H2O + NAD+ → AMP + 2 H+ + NMN in the cytosol. NAD diphosphatase (EC 3.6.1.9), encoded by WP_038699099.1 or WP_038701684.1.
- ATP + H+ + NMN → NAD+ + Diphosphate in the cytosol. Nicotinamide-nucleotide adenylyltransferase (EC 2.7.7.18), encoded by WP_038694552.1 or WP_038699734.1.
- ATP + NAD+ → ADP + H+ + NADP+ in the cytosol. NAD kinase (EC 2.7.1.23), encoded by WP_038698567.1.
- ATP + Deamino-NAD+ + Ammonium → AMP + H+ + NAD+ + Diphosphate in the cytosol. NAD synthase (nh3) (EC 6.3.1.5), encoded by WP_038693449.1 or WP_038700684.1.
- H2O + Nicotinamide → Nicotinate + Ammonium in the cytosol. Nicotinamidase (EC 3.5.1.19), encoded by WP_038696886.1 or WP_038697450.1.
- ATP + H+ + Octanoate (n-C8:0) → AMP + Octanoate (protein bound) + Diphosphate in the cytosol. Octanoate non-lipoylated apo domain ligase, encoded by WP_038694384.1.
- N-((R)-4-Phosphopantothenoyl)-L-cysteine + H+ → CO2 + Pantetheine 4'-phosphate in the cytosol. Phosphopantothenoylcysteine decarboxylase (EC 4.1.1.36), encoded by WP_038695539.1.
- ATP + H+ + Pantetheine 4'-phosphate → Dephospho-CoA + Diphosphate in the cytosol. Pantetheine-phosphate adenylyltransferase (EC 2.7.7.3), encoded by WP_038695794.1.
- ATP + Dephospho-CoA → ADP + CoA + H+ in the cytosol. Dephospho-CoA kinase (EC 2.7.1.24), encoded by WP_038694897.1.
- ATP + N Ribosylnicotinamide C11H15N2O5 → ADP + H+ + NMN in the cytosol. Ribosylnicotinamide kinase (EC 2.7.1.22), encoded by WP_038695015.1 or WP_038699734.1.
- S-Adenosyl-L-methionine + NADPH + L-Tyrosine → P-Cresol + 5'-Deoxyadenosine + Dehydroglycine + H+ + L-Methionine + NADP+ in the cytosol. Tyrosine lyase (EC 4.1.99.19), encoded by WP_038694877.1.
- H2O + Pyridoxamine 5'-phosphate → Phosphate + Pyridoxamine in the cytosol. Hypothetical enyme (EC 3.1.3.74), encoded by WP_038700898.1.
- ATP + Pyridoxamine → ADP + H+ + Pyridoxamine 5'-phosphate in the cytosol. Pyridoxamine kinase (EC 2.7.1.35), no gene assigned.
- H2O + Pyridoxine 5'-phosphate → Phosphate + Pyridoxine in the cytosol. Pyridoxine 5-phosphate phosphatase (EC 3.1.3.74), encoded by WP_038698532.1 or WP_038698841.1 or WP_038700898.1.
- ATP + Pyridoxine → ADP + H+ + Pyridoxine 5'-phosphate in the cytosol. Pyridoxine kinase (EC 2.7.1.35), no gene assigned.
- ATP + Pyridoxal → ADP + H+ + Pyridoxal 5'-phosphate in the cytosol. Pyridoxal kinase (EC 2.7.1.35), no gene assigned.
- H2O + Pyridoxal 5'-phosphate → Phosphate + Pyridoxal in the cytosol. Pyridoxal 5-phosphate phosphatase (EC 3.1.3.74), encoded by WP_038698532.1 or WP_038698841.1 or WP_038700898.1.

Subsystem: Cofactor and Prosthetic Group Biosynthesis